Glutathione metabolism - Nitratireductor rhodophyticola
KEGG pathway nrh00480
Organism: Nitratireductor rhodophyticola (Prokaryotes > Bacteria > Alphaproteobacteria > Nitratireductor)
Derived from the reference map by orthology, which does not show that the pathway is active here.
Class: Metabolism > Metabolism of other amino acids

## Glutathione biosynthesis, glutamate => glutathione (module M00118, complete in this genome)
1. L-Glutamate => gamma-L-Glutamyl-L-cysteine. ATP + L-Glutamate + L-Cysteine <=> ADP + Orthophosphate + gamma-L-Glutamyl-L-cysteine (R00894, EC 6.3.2.2). Catalysed by glutamate---cysteine ligase: T8J41_01465.
2. gamma-L-Glutamyl-L-cysteine => Glutathione. ATP + gamma-L-Glutamyl-L-cysteine + Glycine <=> ADP + Orthophosphate + Glutathione (R00497, EC 6.3.2.3). Catalysed by glutathione synthase: gshB (T8J41_05865).

## Further reactions
5-Oxoproline => L-Glutamate. ATP + 5-Oxoproline + 2 H2O <=> ADP + Orthophosphate + L-Glutamate (R00251, EC 3.5.2.9). Catalysed by 5-oxoprolinase (ATP-hydrolysing): T8J41_12665; 5-oxoprolinase (ATP-hydrolysing) subunit A: T8J41_09385.
NADPH + Glutathione disulfide => NADP+ + Glutathione. 2 Glutathione + NADP+ <=> Glutathione disulfide + NADPH + H+ (R00115, EC 1.8.1.7). Catalysed by glutathione reductase (NADPH): gor (T8J41_14720), T8J41_20650.
Glutathione => Cys-Gly + L-Glutamate. Glutathione + H2O <=> Cys-Gly + L-Glutamate (R00494, EC 3.4.19.13). Catalysed by gamma-glutamyltranspeptidase / glutathione hydrolase: ggt (T8J41_17295).
Cys-Gly => Glycine + L-Cysteine. Cys-Gly + H2O <=> L-Cysteine + Glycine (R00899, EC 3.4.11.1, 3.4.11.2). Catalysed by leucyl aminopeptidase: T8J41_04125, T8J41_18045; aminopeptidase N: pepN (T8J41_18620).
Glutathione + L-Amino acid => (5-L-Glutamyl)-L-amino acid + Cys-Gly. Glutathione + L-Amino acid <=> Cys-Gly + (5-L-Glutamyl)-L-amino acid (R01262, EC 2.3.2.2). Catalysed by gamma-glutamyltranspeptidase / glutathione hydrolase: ggt.
RX + Glutathione => R-S-Glutathione. RX + Glutathione <=> Halide + R-S-Glutathione (R03522, EC 2.5.1.18). Catalysed by glutathione S-transferase: T8J41_05280, T8J41_05925, T8J41_10500, T8J41_12400, T8J41_15795, T8J41_17755, gstA (T8J41_17885).
R-S-Glutathione => R-S-Cysteinylglycine + L-Glutamate. R-S-Glutathione + H2O <=> R-S-Cysteinylglycine + L-Glutamate (R03916, EC 2.3.2.2). Catalysed by gamma-glutamyltranspeptidase / glutathione hydrolase: ggt.
R-S-Cysteinylglycine => S-Substituted L-cysteine + Glycine. R-S-Cysteinylglycine + H2O <=> S-Substituted L-cysteine + Glycine (R04951, EC 3.4.11.1, 3.4.11.2). Catalysed by leucyl aminopeptidase: T8J41_04125, T8J41_18045; aminopeptidase N: pepN.
Glutathione <=> Cys-Gly + 5-Oxoproline (R11861, EC 4.3.2.7). Catalysed by glutathione-specific gamma-glutamylcyclotransferase: T8J41_08990.
Glutathione => Glutathione disulfide. 2 Glutathione + ROOH <=> Glutathione disulfide + H2O + ROH (R12578, EC 1.11.1.27). Catalysed by glutaredoxin/glutathione-dependent peroxiredoxin: T8J41_19255.
NADP+ => NADPH. Isocitrate + NADP+ <=> 2-Oxoglutarate + CO2 + NADPH + H+ (R00267, EC 1.1.1.42). Catalysed by isocitrate dehydrogenase: T8J41_17145.
NADP+ => NADPH. 6-Phospho-D-gluconate + NADP+ <=> D-Ribulose 5-phosphate + CO2 + NADPH + H+ (R01528, EC 1.1.1.44). Catalysed by 6-phosphogluconate dehydrogenase: gndA (T8J41_22465).
NADP+ => NADPH. beta-D-Glucose 6-phosphate + NADP+ <=> D-Glucono-1,5-lactone 6-phosphate + NADPH + H+ (R02736, EC 1.1.1.363, 1.1.1.49). Catalysed by glucose-6-phosphate 1-dehydrogenase: zwf (T8J41_02175).
L-Ornithine => Putrescine. L-Ornithine <=> Putrescine + CO2 (R00670, EC 4.1.1.17). Catalysed by ornithine decarboxylase: odc2 (T8J41_10695), T8J41_12630.
Putrescine => Spermidine. S-Adenosylmethioninamine + Putrescine <=> 5'-Methylthioadenosine + Spermidine (R01920, EC 2.5.1.16). Catalysed by spermidine synthase: speE (T8J41_15800).
Cadaverine => Aminopropylcadaverine. S-Adenosylmethioninamine + Cadaverine <=> 5'-Methylthioadenosine + Aminopropylcadaverine (R08359, EC 2.5.1.16). Catalysed by spermidine synthase: speE.

## Modules complete in this genome
Glutathione biosynthesis, glutamate => glutathione (M00118)
